Organism: Cucumis sativus
Source: MapMan bin assignment (MapMan store resource 536)

Genes assigned to this bin (1):
- csav3_5g031710

MapMan bin: Vesicle trafficking > multi-pathway trafficking regulation > clathrin coated vesicle (CCV) machinery > AP-1 trans-Golgi network cargo adaptor complex > large subunit gamma (AP1G)
Identifier: 22.5.1.2.1
Parent bin: Vesicle trafficking > multi-pathway trafficking regulation > clathrin coated vesicle (CCV) machinery > AP-1 trans-Golgi network cargo adaptor complex
